A KEGG organism pathway
Organism: Methanoculleus submarinus (Prokaryotes > Archaea > Methanobacteriota > Methanoculleus)
The steps and any description are KEGG's general ones. This genome's genes are matched to them by orthology.

[Genes]
  tuf (OH143_10370): translation elongation factor EF-1 subunit alpha [K03231]
  OH143_00415: 60S ribosomal export protein NMD3 [K07562]

The pathway described above: Nucleocytoplasmic transport - Methanoculleus submarinus
KEGG pathway msum03013
Class: Genetic Information Processing > Translation
